A KEGG organism pathway
Organism: Tritonibacter mobilis (Prokaryotes > Bacteria > Alphaproteobacteria > Tritonibacter)
Genes are placed on KEGG's reference pathway by orthology. The organism may not use every step.

## Reactions
- D-Glucose 1-phosphate => dTDP-glucose. dTTP + D-Glucose 1-phosphate <=> Diphosphate + dTDP-glucose (R02328, EC 2.7.7.24). Catalysed by glucose-1-phosphate thymidylyltransferase: K529_022915.
- dTDP-glucose => dTDP-4-oxo-6-deoxy-D-glucose. dTDP-glucose <=> dTDP-4-oxo-6-deoxy-D-glucose + H2O (R06513, EC 4.2.1.46). Catalysed by dTDP-glucose 4,6-dehydratase: K529_022925.

## Compounds on the reference map, across all species
D-Glucose 1-phosphate; dTDP-glucose; dTDP-4-amino-4,6-dideoxy-D-glucose; Acarbose; dTDP-4-oxo-6-deoxy-D-glucose; Validamycin A; 2-epi-5-epi-Valiolone; 2-epi-5-epi-Valiolone 7-phosphate; 5-epi-Valiolone 7-phosphate; 5-epi-Valiolone; 2-Keto-5-epi-valiolone; Valienone; Valienone 7-phosphate; Salbostatin; Cetoniacytone A; Validoxylamine A; alpha-D-Sedoheptulopyranose 7-phosphate; Acarbose 7IV-phosphate; 5-epi-Valiolol 7-phosphate; 1-epi-Valienol 7-phosphate; 1,7-Diphospho-1-epi-valienol; NDP-1-epi-valienol 7-phosphate; dTDP-acarviose-7-phosphate; 1-epi-Valienol 1-phosphate; NDP-1-epi-valienol; Salbostatin 6'-phosphate; Validamine 7-phosphate; Validone 7-phosphate; Validoxylamine A 7'-phosphate; 2-Amino-5-epi-valiolone; 2-Aminovalienone; Cetoniacytone B; Validamycin B; Valienol 1-phosphate; GDP-valienol; Valienol 7-phosphate

Name of this pathway: Acarbose and validamycin biosynthesis - Tritonibacter mobilis
KEGG pathway rmb00525
Class: Metabolism > Biosynthesis of other secondary metabolites

## Related pathways
- Pentose phosphate pathway; Amino sugar and nucleotide sugar metabolism
